Target: Glra1
Organism: Rattus norvegicus (translated from human by orthology)
Evidence: text mining, prediction, high-throughput screens or automatic expansion of pathway diagrams; not curated as such by hand
Identifier: A0A8I6A8K2

Text-mined or predicted regulation:
- Transcription factors without a cited paper, each regulates transcription of Glra1: A0A8I5ZMQ8, Egr1, Esr1, Foxa1, Gata2, Gata3, Hnf4a, Mitf, Prdm14, Runx1, Tfap2c [PAZAR, DoRothEA confidence D]; Atf4 [ReMap, DoRothEA confidence D]